# Phytohormone action > abscisic acid > perception and signalling > receptor activities > cytoplasm-localized receptor complex

Organism: Panicum hallii
Source: MapMan bin assignment (PLAZA 5.0)

Phytohormone action > abscisic acid > perception and signalling > receptor activities > cytoplasm-localized receptor complex > receptor component PYL/RCAR (7):
Pahal.1G093400, Pahal.1G120300, Pahal.3G078900, Pahal.4G110500, Pahal.5G106800, Pahal.9G375100, Pahal.9G499100

Phytohormone action > abscisic acid > perception and signalling > receptor activities > cytoplasm-localized receptor complex > regulatory phosphatase component (3):
Pahal.3G154400, Pahal.3G199000, Pahal.5G268700

Identifier: 11.1.2.1.1
Parent bin: Phytohormone action > abscisic acid > perception and signalling > receptor activities
Child terms with annotated genes: Phytohormone action > abscisic acid > perception and signalling > receptor activities > cytoplasm-localized receptor complex > receptor component PYL/RCAR (7); Phytohormone action > abscisic acid > perception and signalling > receptor activities > cytoplasm-localized receptor complex > regulatory phosphatase component (3)
